S-adenosyl-L-methionine biosynthesis in Fukomys damarensis

Class: Amino-acid biosynthesis. Proteins placed by automatic annotation (unreviewed entries).

Sub-pathway: S-adenosyl-L-methionine from L-methionine
Step 1 of 1: methionine adenosyltransferase (EC 2.5.1.6). Genes: H920_07592 (A0A091DIU8), H920_05978 (A0A091DQW0)
  L-methionine + ATP + H2O = S-adenosyl-L-methionine + phosphate + diphosphate [RHEA:21080]
